Organism: Brachypodium distachyon
Source: MapMan bin assignment (PLAZA 5.0)

Genes assigned to this bin (2):
- LOC100843167 (protein RRC1)
- LOC100845412 (protein RRC1)

MapMan bin: RNA processing > pre-mRNA splicing > U2-type-intron-specific major spliceosome > U2 small nuclear ribonucleoprotein particle (snRNP) > snRNP-associated protein (SR140)
Identifier: 16.2.1.2.10
Parent bin: RNA processing > pre-mRNA splicing > U2-type-intron-specific major spliceosome > U2 small nuclear ribonucleoprotein particle (snRNP)
